A KEGG organism pathway
Organism: Parus major (Great Tit) (Eukaryotes > Animals > Birds > Passeriformes)
The steps and any description are KEGG's general ones. This genome's genes are matched to them by orthology.

Genes:
  OGG1 (107210224): N-glycosylase/DNA lyase isoform X5 [K03660; EC 3.2.2.-, 4.2.99.18]
  NTHL1 (107211214): endonuclease III-like protein 1 isoform X1 [K10773; EC 3.2.2.-, 4.2.99.18]
  NEIL1 (107209163): endonuclease 8-like 1 isoform X1 [K10567; EC 3.2.2.-, 4.2.99.18]
  NEIL2 (107201197): endonuclease 8-like 2 isoform X2 [K10568; EC 3.2.2.-, 4.2.99.18]
  NEIL3 (107203516): endonuclease 8-like 3 isoform X1 [K10569; EC 3.2.2.-, 4.2.99.18]
  UNG (107211506): uracil-DNA glycosylase isoform X1 [K03648; EC 3.2.2.27]
  MUTYH (107207908): adenine DNA glycosylase isoform X1 [K03575; EC 3.2.2.31]
  MPG (107211369): DNA-3-methyladenine glycosylase [K03652; EC 3.2.2.21]
  MBD4 (107210129): methyl-CpG-binding domain protein 4 [K10801; EC 3.2.2.-]
  TDG (107204445): G/T mismatch-specific thymine DNA glycosylase isoform X1 [K20813; EC 3.2.2.29]
  APEX1 (107199088): DNA-(apurinic or apyrimidinic site) lyase [K10771; EC 3.1.11.2]
  TDP1 (107205781): tyrosyl-DNA phosphodiesterase 1 [K10862; EC 3.1.4.-]
  POLB (107213915): DNA polymerase beta isoform X1 [K02330; EC 2.7.7.7, 4.2.99.-]
  POLL (107206778): DNA polymerase lambda isoform X1 [K03512; EC 2.7.7.7, 4.2.99.-]
  HMGB1 (107202640): high mobility group protein B1 [K10802]
  PARP1 (107202247): poly [ADP-ribose] polymerase 1 [K24070; EC 2.4.2.30]
  PARP3 (107210484): protein mono-ADP-ribosyltransferase PARP3 [K10798; EC 2.4.2.-]
  PARG (107206649): poly(ADP-ribose) glycohydrolase isoform X1 [K07759; EC 3.2.1.143]
  ADPRS (107214134): ADP-ribose glycohydrolase ARH3 [K11687; EC 3.2.1.143]
  APTX (107216303): aprataxin isoform X1 [K10863; EC 3.6.1.70, 3.6.1.71, 3.6.1.72]
  POLG (107209482): DNA polymerase subunit gamma-1 [K02332; EC 2.7.7.7]
  POLG2 (107212366): DNA polymerase subunit gamma-2, mitochondrial [K02333]
  LIG3 (107212888): DNA ligase 3 isoform X1 [K10776; EC 6.5.1.1]
  POLD2 (107213873): DNA polymerase delta subunit 2 isoform X1 [K02328]
  POLD3 (107214415): DNA polymerase delta subunit 3 isoform X1 [K03504]
  POLD4 (107206312): DNA polymerase delta subunit 4 [K03505]
  POLE (107211805): DNA polymerase epsilon catalytic subunit A isoform X1 [K02324; EC 2.7.7.7]
  POLE2 (107205391): DNA polymerase epsilon subunit 2 [K02325; EC 2.7.7.7]
  POLE3 (107211908): DNA polymerase epsilon subunit 3 [K02326; EC 2.7.7.7]
  POLE4 (107215360): DNA polymerase epsilon subunit 4 [K03506; EC 2.7.7.7]
  PCNA (107213969): proliferating cell nuclear antigen [K04802]
  RFC1 (107202847): replication factor C subunit 1 isoform X1 [K10754]
  RFC4 (107208723): replication factor C subunit 4 [K10755]
  RFC2 (107212852): replication factor C subunit 2 [K10755]
  RFC5 (107211580): replication factor C subunit 5 isoform X1 [K10756]
  RFC3 (107211729): replication factor C subunit 3 isoform X1 [K10756]
  FEN1 (107206176): flap endonuclease 1 [K04799; EC 3.1.-.-]

The pathway described above: Base excision repair - Parus major (Great Tit)
KEGG pathway pmaj03410
Class: Genetic Information Processing > Replication and repair

Base excision repair (BER) is the predominant DNA damage repair pathway for the processing of small base lesions, derived from oxidation and alkylation damages. BER is normally defined as DNA repair initiated by lesion-specific DNA glycosylases and completed by either of the two sub-pathways: short-patch BER where only one nucleotide is replaced and long-patch BER where 2-13 nucleotides are replaced. Each sub-pathway of BER relies on the formation of protein complexes that assemble at the site of the DNA lesion and facilitate repair in a coordinated fashion. This process of complex formation appears to provide an increase in specificity and efficiency to the BER pathway, thereby facilitating the maintenance of genome integrity by preventing the accumulation of highly toxic repair intermediates.
